Clusters of the STRING functional association network
Organism: Acinetobacter indicus

Regulation of cell cycle, and Regulation of cell division: minE, minD, GCA_001922645_01386, GCA_001922645_01387, CTZ23_12015
Proton-transporting ATP synthase complex, catalytic core F(1): atpC, atpD, atpA, atpH, atpF
Mixed, incl. Gas transport, and Peptidase complex: CTZ23_03395, CTZ23_11975, CTZ23_11970, CTZ23_11965, CTZ23_11960, CTZ23_11955
Mixed, incl. Ubiquinone and other terpenoid-quinone biosynthesis, and Cytokinetic process: ubiE, GCA_001922645_00272, zapA, CTZ23_04630, CTZ23_04635, CTZ23_04640, CTZ23_04650, CTZ23_04655, CTZ23_04660, GCA_001922645_00410, GCA_001922645_00411, GCA_001922645_00412, rnt, CTZ23_09615, hflD, mnmA, nudJ, GCA_001922645_00812, grxD, ubiG, CTZ23_14680, CTZ23_14690, CTZ23_14735, CTZ23_14740, CTZ23_14745, CTZ23_14750, CTZ23_12045, coq7, CTZ23_05985, CTZ23_12975, CTZ23_12980, CTZ23_12985, CTZ23_04430, CTZ23_10275, ubiA, ubiC
Mostly uncharacterized, incl. Cytokinetic process, and SPOR domain: GCA_001922645_00272, zapA, CTZ23_04630, CTZ23_04635, CTZ23_04640, GCA_001922645_00410, GCA_001922645_00411, GCA_001922645_00412, rnt, CTZ23_09615, hflD, mnmA, nudJ, GCA_001922645_00812, CTZ23_14680, CTZ23_14690, CTZ23_12045, CTZ23_12975, CTZ23_12980, CTZ23_12985, CTZ23_04430
Mixed, incl. Cytokinetic process, and SPOR domain: GCA_001922645_00272, zapA, CTZ23_04630, CTZ23_04635, CTZ23_04640, GCA_001922645_00410, GCA_001922645_00411, GCA_001922645_00412, rnt, CTZ23_14680, CTZ23_14690, CTZ23_12045, CTZ23_12975, CTZ23_12980, CTZ23_12985
Mixed, incl. SPOR domain, and Energy transducer activity: CTZ23_14680, CTZ23_14690, CTZ23_12045, CTZ23_12975, CTZ23_12980, CTZ23_12985
Mixed, incl. ZipA, C-terminal domain (FtsZ-binding), and Exonuclease, RNase T/DNA polymerase III: GCA_001922645_00272, GCA_001922645_00410, GCA_001922645_00411, GCA_001922645_00412, rnt
Mixed, incl. NUDIX domain, and Sulfurtransferase activity: CTZ23_09615, hflD, mnmA, nudJ, GCA_001922645_00812
Mixed, incl. Ubiquinone and other terpenoid-quinone biosynthesis, and Glutaredoxin: ubiE, CTZ23_04650, CTZ23_04655, CTZ23_04660, grxD, ubiG, CTZ23_14735, CTZ23_14740, CTZ23_14745, CTZ23_14750, coq7, CTZ23_05985, CTZ23_10275, ubiA, ubiC
Ubiquinone and other terpenoid-quinone biosynthesis, and Regulation of ketone biosynthetic process: ubiE, CTZ23_04650, CTZ23_04655, CTZ23_04660, ubiG, coq7, CTZ23_05985, CTZ23_10275, ubiA, ubiC
Ubiquinone and other terpenoid-quinone biosynthesis: ubiE, CTZ23_04650, CTZ23_04655, ubiG, coq7
Mixed, incl. Glutaredoxin, and BolA-like protein: grxD, CTZ23_14735, CTZ23_14740, CTZ23_14745, CTZ23_14750
Mixed, incl. Oxidoreductase activity, acting on paired donors, with incorporation or reduction of molecular oxygen, and Predicted metal-dependent hydrolase: CTZ23_13860, CTZ23_13760, CTZ23_07775, CTZ23_07770, CTZ23_01350, CTZ23_01500, CTZ23_09095, CTZ23_09090, CTZ23_07970, CTZ23_07965, CTZ23_07960, zapE, GCA_001922645_01082, CTZ23_07935, CTZ23_00220, CTZ23_00400, CTZ23_00405, CTZ23_12070, CTZ23_03650, CTZ23_06360, CTZ23_06355, CTZ23_06340, GCA_001922645_01548, CTZ23_05910, CTZ23_05475, CTZ23_05470, fabR, CTZ23_04990, CTZ23_07915, CTZ23_07920, CTZ23_00445, CTZ23_03140, CTZ23_03185, CTZ23_03190, GCA_001922645_01980, GCA_001922645_01981, GCA_001922645_01982, CTZ23_06830, CTZ23_06835, CTZ23_06840, CTZ23_06845, CTZ23_06850, CTZ23_06855, CTZ23_06860, CTZ23_07150, CTZ23_07155, CTZ23_04200, CTZ23_10665, CTZ23_10900, CTZ23_10905, CTZ23_10910, CTZ23_13170, CTZ23_00565, plsB-2, GCA_001922645_02968, CTZ23_02075
Mixed, incl. Oxidoreductase activity, acting on paired donors, with incorporation or reduction of molecular oxygen, and Predicted metal-dependent hydrolase: CTZ23_13860, CTZ23_13760, CTZ23_07775, CTZ23_07770, CTZ23_01350, CTZ23_01500, CTZ23_07965, CTZ23_00220, CTZ23_00400, CTZ23_00405, CTZ23_12070, CTZ23_03650, CTZ23_06360, CTZ23_06355, CTZ23_06340, GCA_001922645_01548, CTZ23_05910, CTZ23_05475, CTZ23_05470, fabR, CTZ23_04990, CTZ23_07915, CTZ23_07920, CTZ23_00445, CTZ23_03140, CTZ23_03185, CTZ23_03190, GCA_001922645_01980, GCA_001922645_01981, GCA_001922645_01982, CTZ23_06830, CTZ23_06835, CTZ23_06840, CTZ23_06845, CTZ23_06850, CTZ23_06855, CTZ23_06860, CTZ23_07150, CTZ23_07155, CTZ23_04200, CTZ23_10665, CTZ23_10900, CTZ23_10905, CTZ23_10910, CTZ23_13170, CTZ23_00565, plsB-2, GCA_001922645_02968, CTZ23_02075
Mixed, incl. Predicted metal-dependent hydrolase, and Biosynthesis of unsaturated fatty acids: CTZ23_13860, CTZ23_07775, CTZ23_07770, CTZ23_01350, CTZ23_01500, CTZ23_07965, CTZ23_00220, CTZ23_00400, CTZ23_00405, CTZ23_12070, CTZ23_03650, CTZ23_05910, CTZ23_05475, CTZ23_05470, fabR, CTZ23_07915, CTZ23_00445, CTZ23_03140, CTZ23_03185, CTZ23_03190, GCA_001922645_01980, GCA_001922645_01981, GCA_001922645_01982, CTZ23_07150, CTZ23_07155, CTZ23_10900, CTZ23_10905, CTZ23_10910, CTZ23_13170, CTZ23_00565, plsB-2, GCA_001922645_02968, CTZ23_02075
Mixed, incl. Predicted metal-dependent hydrolase, and N,N-dimethylaniline monooxygenase activity: CTZ23_13860, CTZ23_07775, CTZ23_07770, CTZ23_01500, CTZ23_07965, CTZ23_00400, CTZ23_00405, CTZ23_12070, CTZ23_05910, CTZ23_07915, CTZ23_03185, CTZ23_03190, GCA_001922645_01980, GCA_001922645_01981, GCA_001922645_01982, CTZ23_10900, CTZ23_10905, CTZ23_10910, CTZ23_13170, CTZ23_00565, GCA_001922645_02968, CTZ23_02075
Mixed, incl. Predicted metal-dependent hydrolase, and N,N-dimethylaniline monooxygenase activity: CTZ23_13860, CTZ23_01500, CTZ23_00400, CTZ23_00405, CTZ23_12070, CTZ23_05910, CTZ23_07915, CTZ23_03185, CTZ23_03190, GCA_001922645_01982, CTZ23_10900, CTZ23_10905, CTZ23_10910, CTZ23_13170, GCA_001922645_02968, CTZ23_02075
Mixed, incl. Predicted metal-dependent hydrolase, and Steroid metabolic process: CTZ23_13860, CTZ23_00400, CTZ23_00405, CTZ23_12070, CTZ23_05910, CTZ23_07915, CTZ23_10900, CTZ23_10905, CTZ23_10910, GCA_001922645_02968
Mixed, incl. Steroid metabolic process, and N,N-dimethylaniline monooxygenase activity: CTZ23_13860, CTZ23_00400, CTZ23_00405, CTZ23_05910, GCA_001922645_02968
Biosynthesis of unsaturated fatty acids, and O-acyltransferase activity: CTZ23_01350, CTZ23_00220, CTZ23_03650, CTZ23_05475, CTZ23_05470, fabR, CTZ23_00445, CTZ23_03140, CTZ23_07150, CTZ23_07155, plsB-2
Mixed, incl. O-acyltransferase activity, and Negative regulation of lipid metabolic process: CTZ23_01350, CTZ23_00220, CTZ23_03650, fabR, CTZ23_00445, plsB-2
Biosynthesis of unsaturated fatty acids: CTZ23_05475, CTZ23_05470, CTZ23_03140, CTZ23_07150, CTZ23_07155
RNA polymerase, and Transcription termination: rpoD, nusG, rpoB, rpoC, nusA, rpoZ
Mixed, incl. Lipase activity, and Phosphoglycerate mutase family: CTZ23_13760, CTZ23_04990, CTZ23_07920, CTZ23_06830, CTZ23_06835, CTZ23_06840, CTZ23_06845, CTZ23_06850, CTZ23_06855, CTZ23_06860, CTZ23_04200, CTZ23_10665
Mixed, incl. Phosphoglycerate mutase family, and Leucine catabolic process: CTZ23_06835, CTZ23_06840, CTZ23_06845, CTZ23_06850, CTZ23_06855
Lipase activity, and HotDog domain superfamily: CTZ23_13760, CTZ23_04990, CTZ23_07920, CTZ23_04200, CTZ23_10665
Mixed, incl. Benzaldehyde dehydrogenase (NAD+) activity, and L-amino acid efflux transmembrane transporter activity: CTZ23_07970, CTZ23_07960, zapE, GCA_001922645_01082, CTZ23_07935
Mixed, incl. tRNA methyltransferase activity, and MaoC like domain: trmL, trmB, CTZ23_06145, CTZ23_06140, CTZ23_06135, CTZ23_06130
Mixed, incl. Transporter-associated domain, and LysR, substrate-binding: CTZ23_04405, CTZ23_04400, GCA_001922645_03010, CTZ23_02120, CTZ23_02125, CTZ23_02130
Mixed, incl. Nucleotide catabolic process, and Lactone catabolic process: CTZ23_09250, CTZ23_08195, GCA_001922645_01276, CTZ23_05605, CTZ23_14455, dinB, CTZ23_14445, CTZ23_14440, CTZ23_14435, CTZ23_14430
Mixed, incl. Lactone catabolic process, and Lysozyme activity: CTZ23_14455, dinB, CTZ23_14445, CTZ23_14440, CTZ23_14435
Nucleotide catabolic process, and Endodeoxyribonuclease activity, producing 5-phosphomonoesters: CTZ23_09250, CTZ23_08195, GCA_001922645_01276, CTZ23_05605, CTZ23_14430
Mostly uncharacterized, incl. STAS domain, and Cellulose binding: CTZ23_01690, CTZ23_06920, CTZ23_06925, CTZ23_06930, GCA_001922645_02156, CTZ23_06940, CTZ23_06945, CTZ23_06950, sstT, sulP, CTZ23_06965, CTZ23_12405
Mixed, incl. STAS domain, and Threonine transport: CTZ23_06940, CTZ23_06945, CTZ23_06950, sstT, sulP, CTZ23_06965
Mixed, incl. Choline metabolic process, and Glycerolipid metabolism: CTZ23_11155, alaS, CTZ23_08985, GCA_001922645_00976, GCA_001922645_00977, GCA_001922645_00978, GCA_001922645_00979, GCA_001922645_00980, GCA_001922645_00981, GCA_001922645_00982, GCA_001922645_01160, glpK, CTZ23_15140, CTZ23_15135, CTZ23_06695, plsB, CTZ23_07255, CTZ23_07260, betI, betB, betA, CTZ23_07280, CTZ23_10225, CTZ23_10230, CTZ23_13395, CTZ23_13390, CTZ23_13385, CTZ23_13380, CTZ23_00540
Mixed, incl. Choline metabolic process, and Glycerolipid metabolism: CTZ23_11155, alaS, CTZ23_08985, GCA_001922645_00976, GCA_001922645_00977, GCA_001922645_00978, GCA_001922645_00979, GCA_001922645_00980, GCA_001922645_00981, GCA_001922645_00982, glpK, CTZ23_15135, CTZ23_06695, plsB, CTZ23_07255, CTZ23_07260, betI, betB, betA, CTZ23_07280, CTZ23_10225, CTZ23_10230, CTZ23_13385, CTZ23_00540
Mixed, incl. Choline metabolic process, and Glycerolipid metabolism: CTZ23_11155, alaS, CTZ23_08985, GCA_001922645_00979, GCA_001922645_00980, glpK, CTZ23_15135, CTZ23_06695, plsB, CTZ23_07255, CTZ23_07260, betI, betB, betA, CTZ23_07280, CTZ23_10225, CTZ23_10230, CTZ23_13385, CTZ23_00540
Mixed, incl. Choline dehydrogenase activity, and Glycerolipid metabolism: CTZ23_11155, alaS, CTZ23_08985, GCA_001922645_00979, GCA_001922645_00980, glpK, CTZ23_15135, CTZ23_06695, plsB, CTZ23_10225, CTZ23_10230, CTZ23_13385, CTZ23_00540
Mixed, incl. DHHA1 domain, and Ankyrin repeats: CTZ23_11155, alaS, CTZ23_08985, CTZ23_06695, CTZ23_13385
